Gut microbiome atlas model msp_0642: Pantothenate and CoA biosynthesis
Organism: Proteobacteria bacterium CAG:495 (metagenomic species pangenome msp_0642)
7 reactions.
The model file names no subsystems; reactions are grouped by the subsystem or pathway that their identifiers have in BiGG, VMH, KEGG or MetaCyc, so a group may be only a fragment of its pathway.

reaction | equation | compartment | EC | gene rule | PMID
rxn00003: 2-Acetolactate pyruvate-lyase (carboxylating) | 2 Pyruvate + H+ -> CO2 + ALCTT | cytosol | 2.2.1.6, 4.1.3.18 | - | -
rxn00898: 2,3-Dihydroxy-3-methylbutanoate hydro-lyase | 2,3-Dihydroxy-isovalerate -> H2O + 3-Methyl-2-oxobutanoate | cytosol | 4.2.1.9 | - | -
rxn02341: N-[(R)-4'-Phosphopantothenoyl]-L-cysteine carboxy-lyase | H+ + (R)-4'-Phosphopantothenoyl-L-cysteine -> CO2 + Phosphopantetheine | cytosol | 4.1.1.36 | - | -
rxn02175: ATP:pantetheine-4'-phosphate adenylyltransferase | ATP + Phosphopantetheine <-> PPi + Dephospho-CoA | cytosol | 2.7.7.3 | - | -
rxn00100: ATP:dephospho-CoA 3'-phosphotransferase | ATP + Dephospho-CoA -> ADP + CoA | cytosol | 2.7.1.24 | - | -
rxn06023: CoA:apo-[acyl-carrier-protein] pantetheinephosphotransferase | CoA + apo-ACP -> Adenosine 3-5-bisphosphate + ACP | cytosol | 2.7.8.7 | - | -
rxn12510: ATP:pantothenate 4'-phosphotransferase | ATP + PAN -> ADP + 4-phosphopantothenate | cytosol | 2.7.1.33 | - | -